K4C709
Organism: Solanum lycopersicum

Ligands in cell-cell communication lists:
1. K4AZR4: listed by PlantPhoneDB; from orthologs
2. K4AZR5: listed by PlantPhoneDB; from orthologs
3. K4BV28: listed by PlantPhoneDB; from orthologs
4. K4BV31: listed by PlantPhoneDB; from orthologs
5. K4BV32: listed by PlantPhoneDB; from orthologs
6. K4BXC1: listed by PlantPhoneDB; from orthologs
7. K4C145: listed by PlantPhoneDB; from orthologs